Organism: Hominimerdicola alba 8. Proteins placed by automatic annotation (unreviewed entries).

Member: UDP-glucose--hexose-1-phosphate uridylyltransferase (EC 2.7.7.12). Genes: galT (CUS_6182, E9S7H1)
  alpha-D-galactose 1-phosphate + UDP-alpha-D-glucose = alpha-D-glucose 1-phosphate + UDP-alpha-D-galactose [RHEA:13989]
Member: UDP-glucose 4-epimerase (EC 5.1.3.2). Genes: galE (CUS_7617, E9SH89)
  UDP-alpha-D-glucose = UDP-alpha-D-galactose [RHEA:22168]

Pathway: galactose metabolism (carbohydrate metabolism) in Hominimerdicola alba 8.
